A KEGG organism pathway
Organism: Bremerella sp. P1 (Prokaryotes > Bacteria > Planctomycetota > Bremerella)
The steps and any description are KEGG's general ones. This genome's genes are matched to them by orthology.

## Interactions and regulation (reference wiring, genes placed by orthology)
  Key: -> activation, -| inhibition, => induced expression, =| repressed expression, --- binding, -+- dissociation, ..> indirect effect, -/- lost interaction, ... state change.
  PSR63_00670 [MMAB] -> Cob(II)alamin (binding/association)

## Genes
  PSR63_00670: cob(I)yrinic acid a,c-diamide adenosyltransferase [K00798; EC 2.5.1.17]
  metH (PSR63_05760): methionine synthase [K00548; EC 2.1.1.13]

The pathway described above: Cobalamin transport and metabolism - Bremerella sp. P1
KEGG pathway brem04980
Class: Organismal Systems > Digestive system
